Pathway: RNA degradation - Heterocephalus glaber (naked mole-rat)
KEGG pathway hgl03018
Organism: Heterocephalus glaber (naked mole-rat) (Eukaryotes > Animals > Mammals > Rodents)
The steps and any description are KEGG's general ones. This genome's genes are matched to them by orthology.
Class: Genetic Information Processing > Folding, sorting and degradation

[Interactions and regulation (reference wiring, genes placed by orthology)]
- Pan2 binds Pan3.
- Pabpc1l group (Pabpc1l, Pabpc4l, Pabpc4, Pabpc5, Pabpc1, LOC101709193, LOC101709545) binds Btg2 group (Btg2, Btg3, Btg4, Tob1, Btg1, 101699455 [TOB], 101704991 [TOB], 101712701 [TOB]).
- Pabpc1l group activates Pan3 by binding.
- Pabpc1l group activates Cnot7/Cnot8.

[Genes]
- Pfkm (101705614): phosphofructokinase, muscle [K00850; EC 2.7.1.11]
- Pfkp (101709405): phosphofructokinase, platelet [K00850; EC 2.7.1.11]
- Pfkl (101724978): phosphofructokinase, liver type [K00850; EC 2.7.1.11]
- Pnpt1 (101705889): polyribonucleotide nucleotidyltransferase 1 [K00962; EC 2.7.7.8]
- Pnldc1 (101709845): PARN like, ribonuclease domain containing 1 [K01148; EC 3.1.13.4]
- Parn (101715275): poly(A)-specific ribonuclease [K01148; EC 3.1.13.4]
- Eno1 (101719336): enolase 1 [K01689; EC 4.2.1.11]
- Eno3 (101720130): enolase 3 [K01689; EC 4.2.1.11]
- Eno2 (101721709): enolase 2 [K01689; EC 4.2.1.11]
- Tent4b (101713227): poly(A) RNA polymerase D5, non-canonical [K03514; EC 2.7.7.19]
- Tent4a (101716019): poly(A) RNA polymerase D7, non-canonical [K03514; EC 2.7.7.19]
- Exosc9 (101718139): exosome component 9 [K03678]
- Exosc2 (101724777): exosome component 2 [K03679]
- Exosc3 (101707251): exosome component 3 [K03681]
- Hspa9 (101715170): heat shock protein family A (Hsp70) member 9 [K04043]
- Hspd1 (101706498): heat shock protein family D (Hsp60) member 1 [K04077; EC 5.6.1.7]
- Exosc1 (101725849): exosome component 1 [K07573]
- Cnot4 (101711678): CCR4-NOT transcription complex subunit 4 [K10643; EC 2.3.2.27]
- Exosc4 (101703302): exosome component 4 [K11600]
- Pan2 (101708269): PAN2 poly(A) specific ribonuclease subunit [K12571; EC 3.1.13.4]
- Pan3 (101711937): PAN3 poly(A) specific ribonuclease subunit [K12572]
- Cnot3 (101726127): CCR4-NOT transcription complex subunit 3 [K12580]
- Cnot7 (101699835): CCR4-NOT transcription complex subunit 7 [K12581]
- Cnot8 (101717232): CCR4-NOT transcription complex subunit 8 [K12581]
- Dcps (101715664): decapping enzyme, scavenger [K12584; EC 3.6.1.59]
- Dis3 (101723210): DIS3 homolog, exosome endoribonuclease and 3'-5' exoribonuclease [K12585; EC 3.1.13.-]
- Exosc8 (101714894): exosome component 8 [K12586]
- Exosc6 (101718639): exosome component 6 [K12587]
- Exosc7 (101703631): exosome component 7 [K12589]
- Exosc5 (101705555): exosome component 5 [K12590]
- Exosc10 (101725993): exosome component 10 [K12591; EC 3.1.13.-]
- C1d (101707831): C1D nuclear receptor corepressor [K12592]
- Mphosph6 (101718979): M-phase phosphoprotein 6 [K12593]
- Zcchc7 (101700447): zinc finger CCHC-type containing 7 [K12597]
- Mtrex (101724541): Ski2 like RNA helicase 2 [K12598; EC 5.6.2.6]
- Skic2 (106007520): helicase SKI2W [K12599; EC 5.6.2.6]
- Skic3 (101697569): tetratricopeptide repeat domain 37 [K12600]
- Skic8 (101703745): WD repeat domain 61 [K12602]
- Cnot6 (101700106): CCR4-NOT transcription complex subunit 6 [K12603; EC 3.1.13.4]
- Cnot6l (101708643): CCR4-NOT transcription complex subunit 6 like [K12603; EC 3.1.13.4]
- Cnot1 (101713904): CCR4-NOT transcription complex subunit 1 [K12604]
- Cnot2 (101722403): CCR4-NOT transcription complex subunit 2 [K12605]
- Cnot9 (101704652): CCR4-NOT transcription complex subunit 9 [K12606]
- Cnot10 (101711354): CCR4-NOT transcription complex subunit 10 [K12607]
- Dcp1a (101714261): decapping mRNA 1A [K12610; EC 3.-.-.-]
- Dcp1b (101716540): decapping mRNA 1B [K12611; EC 3.-.-.-]
- Dcp2 (101697533): decapping mRNA 2 [K12613; EC 3.6.1.62]
- 101725496: m7GpppN-mRNA hydrolase-like [K12613; EC 3.6.1.62]
- Ddx6 (101721046): DEAD-box helicase 6 [K12614; EC 5.6.2.7]
- Edc3 (101705814): enhancer of mRNA decapping 3 [K12615]
- Edc4 (101702722): enhancer of mRNA decapping 4 [K12616]
- Patl1 (101707355): PAT1 homolog 1, processing body mRNA decay factor [K12617]
- Poli (101707390): DNA polymerase iota [K12617]
- Xrn1 (101701152): 5'-3' exoribonuclease 1 [K12618; EC 3.1.13.-]
- Xrn2 (101697198): 5'-3' exoribonuclease 2 [K12619; EC 3.1.13.-]
- Lsm1 (101708340): LSM1 homolog, mRNA degradation associated [K12620]
- Lsm2 (101700991): LSM2 homolog, U6 small nuclear RNA and mRNA degradation associated [K12621]
- Lsm3 (101708310): LSM3 homolog, U6 small nuclear RNA and mRNA degradation associated [K12622]
- Lsm4 (101720806): LSM4 homolog, U6 small nuclear RNA and mRNA degradation associated [K12623]
- Lsm5 (101720314): LSM5 homolog, U6 small nuclear RNA and mRNA degradation associated [K12624]
- Lsm6 (101699926): LSM6 homolog, U6 small nuclear RNA and mRNA degradation associated [K12625]
- Lsm7 (101709127): LSM7 homolog, U6 small nuclear RNA and mRNA degradation associated [K12626]
- Lsm8 (101708401): LSM8 homolog, U6 small nuclear RNA associated [K12627]
- 106008778: U6 snRNA-associated Sm-like protein LSm8 [K12627]
- Pabpc1l (101704744): poly(A) binding protein cytoplasmic 1 like [K13126]
- Pabpc4l (101706888): poly(A) binding protein cytoplasmic 4 like [K13126]
- LOC101709193 (101709193): polyadenylate-binding protein 1-like 2 [K13126]
- LOC101709545 (101709545): polyadenylate-binding protein 1-like 2 [K13126]
- Pabpc4 (101712162): poly(A) binding protein cytoplasmic 4 [K13126]
- Pabpc5 (101717561): poly(A) binding protein cytoplasmic 5 [K13126]
- Pabpc1 (101721124): poly(A) binding protein cytoplasmic 1 [K13126]
- Dhx36 (101714069): DEAH-box helicase 36 [K14442; EC 5.6.2.6]
- 101699455: protein Tob1-like [K14443]
- Btg2 (101702273): BTG anti-proliferation factor 2 [K14443]
- 101704991: protein BTG3-like [K14443]
- 101712701: protein BTG4-like [K14443]
- Btg3 (101716692): BTG anti-proliferation factor 3 [K14443]
- Btg4 (101717914): BTG anti-proliferation factor 4 [K14443]
- Tob1 (101720365): transducer of ERBB2, 1 [K14443]
- Btg1 (101724408): BTG anti-proliferation factor 1 [K14443]
- Nudt16 (101709761): nudix hydrolase 16 [K16855; EC 3.6.1.62, 3.6.1.64]
- 101717221: U8 snoRNA-decapping enzyme-like [K16855; EC 3.6.1.62, 3.6.1.64]
- Dis3l (101717347): DIS3 like exosome 3'-5' exoribonuclease [K18681; EC 3.1.13.-]
